NDUFB8
Organism: Homo sapiens

Predicted complexes listed under this subunit:
1. NDUFB8, PRRT2 [hu.MAP3]
2. UQCRQ, NDUFS5, NDUFB8 [hu.MAP3]
3. NDUFB8, PRRT2, TRMT2B [hu.MAP3]
4. NDUFS6, NDUFB1, NDUFB8, MT-ND4, MT-ND5, NDUFA8, NDUFV3 [hu.MAP2]